# Vesicle trafficking > anterograde trafficking > Coat protein II (COPII) coatomer machinery

Organism: Cucumis sativus
Source: MapMan bin assignment (MapMan store resource 536)

Vesicle trafficking > anterograde trafficking > Coat protein II (COPII) coatomer machinery > coat protein complex (9):
- csav3_3g023730
- csav3_3g031890
- csav3_2g012310
- csav3_2g013200
- csav3_1g037990
- csav3_3g041940
- csav3_3g015830
- csav3_6g006480
- csav3_7g035380

Vesicle trafficking > anterograde trafficking > Coat protein II (COPII) coatomer machinery > coat protein recruiting (6):
csav3_2g006970 csav3_3g002700 csav3_4g001160 csav3_5g013310 csav3_6g022460 csav3_7g029920

Vesicle trafficking > anterograde trafficking > Coat protein II (COPII) coatomer machinery > regulatory protein (GOT1) (2):
csav3_4g003550, csav3_6g003180

Vesicle trafficking > anterograde trafficking > Coat protein II (COPII) coatomer machinery > regulatory protein (SFT2) (3):
- csav3_2g019650
- csav3_3g027890
- csav3_7g021580

Identifier: 22.1.1
Parent bin: Vesicle trafficking > anterograde trafficking
Child terms with annotated genes: Vesicle trafficking > anterograde trafficking > Coat protein II (COPII) coatomer machinery > coat protein complex (9); Vesicle trafficking > anterograde trafficking > Coat protein II (COPII) coatomer machinery > coat protein recruiting (6); Vesicle trafficking > anterograde trafficking > Coat protein II (COPII) coatomer machinery > regulatory protein (GOT1) (2); Vesicle trafficking > anterograde trafficking > Coat protein II (COPII) coatomer machinery > regulatory protein (SFT2) (3)
